Heparan sulfate biosynthesis in Branchiostoma lanceolatum

Class: Glycan metabolism. Proteins placed by automatic annotation (unreviewed entries).

Member: protein xylosyltransferase (EC 2.4.2.26). Genes: XYLT2 (BLAG_LOCUS15559, A0A8J9ZN44), XYLT1 (BLAG_LOCUS25585, A0A8K0AET7)
  L-seryl-[protein] + UDP-alpha-D-xylose = 3-O-(beta-D-xylosyl)-L-seryl-[protein] + UDP + H(+) [RHEA:50192]
Other members. Genes: NDST3 (BLAG_LOCUS8120, A0A8J9Z1P8)
